Organism: Solanum lycopersicum
Source: MapMan bin assignment (PLAZA 5.0)

Genes assigned to this bin (4):
LOC101246256 LOC101268144 LOC101245956 LOC101256978

MapMan bin: Protein biosynthesis > ribosome biogenesis > large ribosomal subunit (LSU) > LSU proteome > component RPL7a
Identifier: 17.1.2.1.6
Parent bin: Protein biosynthesis > ribosome biogenesis > large ribosomal subunit (LSU) > LSU proteome
